CTP biosynthesis via de novo pathway in Pseudomonas eucalypticola

Class: Pyrimidine metabolism. Proteins placed by automatic annotation (unreviewed entries).

Sub-pathway: UDP from UMP (UMPK route)
Step 1 of 1: UMP kinase (EC 2.7.4.22). Genes: pyrH (HWQ56_22130, A0A7D5HQR6)
  UMP + ATP = UDP + ADP [RHEA:24400]

Sub-pathway: CTP from UDP
Step 2 of 2: CTP synthase (glutamine hydrolyzing) (EC 6.3.4.2). Genes: HWQ56_20010 (A0A7D5HIB1)
  UTP + L-glutamine + ATP + H2O = CTP + L-glutamate + ADP + phosphate + 2 H(+) [RHEA:26426]
Step 2 of 2: CTP synthase (glutamine hydrolyzing) (EC 6.3.4.2). Genes: pyrG (HWQ56_22050, A0A7D5DAZ5)
  UTP + L-glutamine + ATP + H2O = CTP + L-glutamate + ADP + phosphate + 2 H(+) [RHEA:26426]
  UTP + NH4(+) + ATP = CTP + ADP + phosphate + 2 H(+) [RHEA:16597]
  L-glutamine + H2O = L-glutamate + NH4(+) [RHEA:15889]
